EMBL GEMs Lactobacillus capillatus DSM 19910: Threonine and Lysine Metabolism
Organism: Lactobacillus capillatus DSM 19910
13 reactions and 12 genes.
The model file names no subsystems; reactions are grouped by the subsystem or pathway that their identifiers have in BiGG, VMH, KEGG or MetaCyc, so a group may be only a fragment of its pathway.

1. Aspartate kinase, EC 2.7.2.4
   L-Aspartate + ATP <=> 4-Phospho-L-aspartate + ADP  (cytosol)
   Genes: WP_057744199.1 or WP_057745003.1

2. Aspartate-semialdehyde dehydrogenase, EC 1.2.1.11
   L-Aspartate 4-semialdehyde + NADP+ + Phosphate <=> 4-Phospho-L-aspartate + H+ + NADPH  (cytosol)
   Genes: WP_057744854.1

3. L-allo-threonine dehydrogenase, EC 1.1.1.381
   L-Allo-threonine + NADP+ <=> L-2-Amino-3-oxobutanoate + H+ + NADPH  (cytosol)

4. Homoserine dehydrogenase (NADPH), EC 1.1.1.3
   L-Homoserine + NADP+ <=> L-Aspartate 4-semialdehyde + H+ + NADPH  (cytosol)
   Genes: WP_057743230.1

5. Dihydrodipicolinate synthase
   L-Aspartate 4-semialdehyde + Pyruvate => 2,3-Dihydrodipicolinate + H+ + 2 H2O  (cytosol)
   Genes: WP_057744851.1

6. Dihydrodipicolinate reductase (NADPH), EC 1.3.1.26
   2,3-Dihydrodipicolinate + H+ + NADPH => NADP+ + 2,3,4,5-Tetrahydrodipicolinate  (cytosol)
   Genes: WP_057744438.1

7. Tetrahydrodipicolinate succinylase, EC 2.3.1.117
   H2O + Succinyl-CoA + 2,3,4,5-Tetrahydrodipicolinate => CoA + N-Succinyl-2-L-amino-6-oxoheptanedioate  (cytosol)

8. Succinyldiaminopimelate transaminase, EC 2.6.1.17
   2-Oxoglutarate + N-Succinyl-LL-2,6-diaminoheptanedioate <=> L-Glutamate + N-Succinyl-2-L-amino-6-oxoheptanedioate  (cytosol)

9. Homoserine kinase, EC 2.7.1.39
   ATP + L-Homoserine => ADP + H+ + O-Phospho-L-homoserine  (cytosol)
   Genes: WP_057743228.1

10. Threonine synthase, EC 4.2.3.1
   H2O + O-Phospho-L-homoserine => Phosphate + L-Threonine  (cytosol)
   Genes: WP_057743233.1

11. Succinyl-diaminopimelate desuccinylase, EC 3.5.1.18
   H2O + N-Succinyl-LL-2,6-diaminoheptanedioate => LL-2,6-Diaminoheptanedioate + Succinate  (cytosol)
   Genes: WP_057741971.1 or WP_057745366.1

12. Diaminopimelate epimerase, EC 5.1.1.7
   LL-2,6-Diaminoheptanedioate <=> Meso-2,6-Diaminoheptanedioate  (cytosol)
   Genes: WP_057744944.1

13. Diaminopimelate decarboxylase, EC 4.1.1.20
   Meso-2,6-Diaminoheptanedioate + H+ => CO2 + L-Lysine  (cytosol)
   Genes: WP_057746584.1